Lipoprotein biosynthesis (signal peptide cleavage) in Nocardiopsis alborubida

Class: Protein modification. Proteins placed by automatic annotation (unreviewed entries).

Other members. Genes: lspA (HGB44_03090, A0A7X6M9J7), lspA (HGB44_08720, A0A7X6MDQ9), lspA (HGB44_21285, A0A7X6MI63)
